Organism: Scandinavium goeteborgense. Proteins placed by automatic annotation (unreviewed entries).

Sub-pathway: glycerone phosphate from L-rhamnose
Step 1 of 3: L-rhamnose isomerase (EC 5.3.1.14). Genes: rhaA (EC847_1227, A0A4R6DX45)
  L-rhamnopyranose = L-rhamnulose [RHEA:23160]
Step 2 of 3: rhamnulokinase (EC 2.7.1.5). Genes: rhaB (EC847_1226, A0A4R6DYV1)
  L-rhamnulose + ATP = L-rhamnulose 1-phosphate + ADP + H(+) [RHEA:20117]
Step 3 of 3: rhamnulose-1-phosphate aldolase (EC 4.1.2.19). Genes: rhaD (EC847_1228, A0A4R6DX64)
  L-rhamnulose 1-phosphate = (S)-lactaldehyde + dihydroxyacetone phosphate [RHEA:19689]

Pathway: L-rhamnose degradation (carbohydrate degradation) in Scandinavium goeteborgense.
